A KEGG organism pathway
Organism: Monodelphis domestica (gray short-tailed opossum) (Eukaryotes > Animals > Mammals > Didelphimorphia)
Genes are placed on KEGG's reference pathway by orthology. The organism may not use every step.

[Interactions and regulation (reference wiring, genes placed by orthology)]
- TNFSF10 activates TNFRSF10A.
- TNFRSF10A activates FADD.
- FADD activates CASP18/CASP8 and CASP10.
- CASP10 activates BID.
- CASP18/CASP8 activates CASP6/100019753 [CASP6], CASP3/654275 [CASP3], CASP7 and BID.
- CASP6/100019753 [CASP6] inhibits LMNA/LMNB1/LMNB2 and ACTB group (ACTB, ACTG1, 100011313 [ACTB_G1], 100016601 [ACTB_G1], 100020439 [ACTB_G1], 100024060 [ACTB_G1], 100028958 [ACTB_G1], 100029767 [ACTB_G1], 103096124 [ACTB_G1]).
- CASP7 inhibits PARP1 group (PARP1, PARP2, PARP3, PARP4) and ACTB group.
- CASP3/654275 [CASP3] inhibits SPTAN1, PARP1 group, DFFA and ACTB group.
- DAXX activates MAP3K5.
- MAP3K5 activates MAPK9/MAPK10 by phosphorylation.
- MAPK9/MAPK10 inhibits BCL2L1 and BCL2 by phosphorylation.
- MAPK9/MAPK10 activates BID.
- MAPK9/MAPK10 activates BAD, JUN and FOS by phosphorylation.
- BAD inhibits BCL2.
- BCL2 inhibits BAX and BAK1.
- BCL2L1 inhibits BAX and BAK1.
- FOS induces expression of TP53, BCL2L11 and HRK.
- JUN induces expression of TP53, BCL2L11 and HRK.
- CFLAR inhibits CASP18/CASP8 and CASP10.
- The complex of TRAF2 + ERN1 activates MAP3K5.
- EIF2AK3 phosphorylates EIF2S1.
- EIF2S1 activates ATF4.
- Calcium cation activates CAPN1/CAPN2.
- CAPN1/CAPN2 activates 100032604 [CASP12]/100032606 [CASP12].
- 100032604 [CASP12]/100032606 [CASP12] activates CASP3/654275 [CASP3] and CASP7.
- NOL3 represses expression of CASP18/CASP8.
- GZMB inhibits TUBA4A group (TUBA4A, TUBA1B, TUBA1A, TUBA8, TUBA3E, 100010481 [TUBA], 100015203 [TUBA]), MCL1, LMNA/LMNB1/LMNB2, PARP1 group and DFFA.
- GZMB activates CASP3/654275 [CASP3], CASP7, CASP18/CASP8 and BID.
- TNF activates TNFRSF1A.
- TNFRSF1A activates the complex of FADD + TRADD and the complex of TRAF2 + RIPK1 + TRADD.
- The complex of FADD + TRADD activates CASP18/CASP8 and CASP10.
- TRAF2 activates DAB2IP and MAP3K14.
- DAB2IP activates MAP3K5.
- MAP3K14 activates CHUK/IKBKB/IKBKG by phosphorylation.
- CHUK/IKBKB/IKBKG phosphorylates NFKBIA.
- NFKBIA dissociates from NFKB1/RELA.
- NFKB1/RELA induces expression of PTPN13, CFLAR, BIRC2 group (BIRC2, XIAP, BIRC5, 100010741 [BIRC2_3]), GADD45G/GADD45B/GADD45A, TRAF1/TRAF2, BCL2L1 and BCL2A1.
- The complex of CASP2 + PIDD1 activates BID.
- CTSB group (CTSB, CTSC, CTSF, CTSH, CTSK, CTSO, CTSS, CTSW, CTSZ, 100010333 [CTSC], 100019349 [CTSD], 100012857 [CTSL], 100012978 [CTSL], 100013113 [CTSL], 100013197 [CTSL], 100020867 [CTSL], 100020922 [CTSL]) inhibits BCL2L1, BCL2 and BIRC2 group.
- CTSB group activates BID.
- BIRC2 group inhibits CASP9, CASP3/654275 [CASP3] and CASP7.
- CASP9 inhibits PARP1 group.
- CASP9 activates CASP6/100019753 [CASP6], CASP3/654275 [CASP3] and CASP7.
- MCL1 inhibits BCL2L11.
- BCL2L11 inhibits BCL2L1 and BCL2.
- BCL2L11 activates BAX.
- DIABLO inhibits BIRC2 group.
- C2H17orf47 inhibits BIRC2 group.
- HTRA2 inhibits BIRC2 group.
- ATM activates TP53 by phosphorylation.
- TP53 induces expression of BAK1, BAX, PIDD1, BID, APAF1, TNFRSF10A and BBC3.
- BBC3 inhibits BCL2 and BCL2L1.
- CYCS/100026811 [CYC] activates CASP9.
- CYCS/100026811 [CYC] binds APAF1.
- APAF1 activates CASP9.
- NGF activates NTRK1.
- NTRK1 indirectly activates PIK3CA group (PIK3CA, PIK3CB, PIK3CD, PIK3R1, PIK3R2, PIK3R3) and HRAS group (HRAS, KRAS, NRAS, 100022523 [NRAS]).
- HRAS group activates RAF1.
- RAF1 activates MAP2K1/MAP2K2 by phosphorylation.
- MAP2K1/MAP2K2 activates MAPK3/MAPK1 by phosphorylation.
- MAPK3/MAPK1 indirectly induces expression of BCL2.
- PIK3CA group activates Phosphatidylinositol-3,4,5-trisphosphate.
- Phosphatidylinositol-3,4,5-trisphosphate activates PDPK1.
- PDPK1 activates AKT2/AKT1/AKT3 by phosphorylation.
- AKT2/AKT1/AKT3 inhibits BAD by phosphorylation.
- AKT2/AKT1/AKT3 activates CHUK/IKBKB/IKBKG by phosphorylation.
- IL3RA/CSF2RB activates HRAS group.
- IL3RA/CSF2RB indirectly activates PIK3CA group.

[Genes]
- CASP6 (100009858): caspase 6 [K04396; EC 3.4.22.59]
- ITPR2 (100010212): inositol 1,4,5-trisphosphate receptor type 2 [K04959]
- GADD45G (100010225): growth arrest and DNA damage inducible gamma [K04402]
- TUBA4A (100010238): tubulin alpha-4A chain [K07374]
- NGF (100010246): nerve growth factor [K02582]
- TNFSF10 (100010299): tumor necrosis factor superfamily member 10 [K04721]
- 100010333: dipeptidyl peptidase 1-like [K01275; EC 3.4.14.1]
- TUBA1B (100010347): tubulin alpha 1b [K07374]
- CTSC (100010381): dipeptidyl peptidase 1 [K01275; EC 3.4.14.1]
- PIK3CA (100010412): phosphatidylinositol-4,5-bisphosphate 3-kinase catalytic subunit alpha [K00922; EC 2.7.1.153]
- TUBA1A (100010436): tubulin alpha-1 chain [K07374]
- 100010481: tubulin alpha-1D chain [K07374]
- CYCS (100010620): cytochrome c [K08738]
- BCL2L1 (100010654): BCL2 like 1 [K04570]
- 100010741: baculoviral IAP repeat-containing protein 2-like [K16060]
- BIRC2 (100010782): baculoviral IAP repeat-containing protein 2 [K16060]
- 100011313: actin, cytoplasmic 1 [K05692]
- ACTB (100011351): actin beta [K05692]
- NFKBIA (100011769): NFKB inhibitor alpha [K04734]
- SPTAN1 (100011839): spectrin alpha, non-erythrocytic 1 [K06114]
- CASP2 (100011923): caspase 2 [K02186; EC 3.4.22.55]
- C2H17orf47 (100012173): uncharacterized protein C17orf47 homolog [K16943]
- ATF4 (100012224): activating transcription factor 4 [K04374]
- 100012857: cathepsin L1-like [K01365; EC 3.4.22.15]
- MAPK3 (100012916): mitogen-activated protein kinase 3 [K04371; EC 2.7.11.24]
- 100012978: cathepsin L1-like [K01365; EC 3.4.22.15]
- APAF1 (100013051): apoptotic peptidase activating factor 1 [K02084]
- 100013113: cathepsin L1-like [K01365; EC 3.4.22.15]
- 100013197: cathepsin L1-like [K01365; EC 3.4.22.15]
- ITPR1 (100013305): inositol 1,4,5-trisphosphate receptor type 1 [K04958]
- ENDOG (100013530): endonuclease G [K01173]
- HRK (100013560): harakiri, BCL2 interacting protein [K02512]
- BCL2A1 (100013805): BCL2 related protein A1 [K02162]
- PTPN13 (100014045): protein tyrosine phosphatase, non-receptor type 13 [K02374]
- CTSH (100014210): cathepsin H [K01366; EC 3.4.22.16]
- NFKB1 (100014446): nuclear factor kappa [K02580]
- AKT2 (100014564): AKT serine/threonine kinase 2 [K04456; EC 2.7.11.1]
- GADD45B (100014651): growth arrest and DNA damage inducible beta [K04402]
- 100015203: tubulin alpha-8 chain [K07374]
- RAF1 (100015410): Raf-1 proto-oncogene, serine/threonine kinase [K04366; EC 2.7.11.1]
- TRAF1 (100015491): TNF receptor associated factor 1 [K03172]
- GZMB (100015759): granzyme B(G,H) [K01353; EC 3.4.21.79]
- DAB2IP (100016335): DAB2 interacting protein [K19901]
- BCL2 (100016570): BCL2, apoptosis regulator [K02161]
- 100016601: actin, cytoplasmic 1-like [K05692]
- XIAP (100016651): X-linked inhibitor of apoptosis [K04725; EC 2.3.2.27]
- LMNB1 (100016685): lamin B1 [K07611]
- GADD45A (100016952): growth arrest and DNA damage inducible alpha [K04402]
- CASP10 (100016987): caspase-10 [K04400; EC 3.4.22.63]
- CASP18 (100017025): caspase-18 [K04398; EC 3.4.22.61]
- TRAF2 (100017243): TNF receptor associated factor 2 [K03173; EC 2.3.2.27]
- MCL1 (100017262): BCL2 family apoptosis regulator [K02539]
- PIK3CB (100017332): phosphatidylinositol-4,5-bisphosphate 3-kinase catalytic subunit beta [K00922; EC 2.7.1.153]
- CTSS (100017406): cathepsin S [K01368; EC 3.4.22.27]
- CTSK (100017449): cathepsin K [K01371; EC 3.4.22.38]
- LMNA (100017764): lamin A/C [K12641]
- MAP2K2 (100018044): mitogen-activated protein kinase kinase 2 [K04369; EC 2.7.12.2]
- FOS (100018285): Fos proto-oncogene, AP-1 transcription factor subunit [K04379]
- MAP2K1 (100018410): mitogen-activated protein kinase kinase 1 [K04368; EC 2.7.12.2]
- CAPN2 (100018672): calpain 2 [K03853; EC 3.4.22.53]
- JUN (100018774): Jun proto-oncogene, AP-1 transcription factor subunit [K04448]
- PDPK1 (100018830): 3-phosphoinositide-dependent protein kinase 1 [K06276; EC 2.7.11.1]
- PIK3R1 (100019317): phosphoinositide-3-kinase regulatory subunit 1 [K02649]
- 100019349: renin-like [K01379; EC 3.4.23.5]
- PARP1 (100019495): poly(ADP-ribose) polymerase 1 [K24070; EC 2.4.2.30]
- 100019753: caspase-6-like [K04396; EC 3.4.22.59]
- TRADD (100019832): TNFRSF1A associated via death domain [K03171]
- AKT1 (100019947): AKT serine/threonine kinase 1 [K04456; EC 2.7.11.1]
- LMNB2 (100020019): lamin B2 [K07611]
- 100020439: actin, cytoplasmic 1-like [K05692]
- MAP3K14 (100020668): mitogen-activated protein kinase kinase kinase 14 [K04466; EC 2.7.11.25]
- BBC3 (100020711): BCL2 binding component 3 [K10132]
- 100020867: cathepsin L1-like [K01365; EC 3.4.22.15]
- 100020922: cathepsin L1-like [K01365; EC 3.4.22.15]
- BID (100021895): BH3 interacting domain death agonist [K04726]
- AIFM1 (100021984): apoptosis-inducing factor 1, mitochondrial [K04727; EC 1.-.-.-]
- DIABLO (100022080): diablo IAP-binding mitochondrial protein [K10522]
- TUBA8 (100022210): tubulin alpha 8 [K07374]
- 100022523: GTPase NRas-like [K07828]
- IKBKG (100022918): inhibitor of nuclear factor kappa [K07210]
- TNF (100023069): tumor necrosis factor [K03156]
- EIF2S1 (100023094): eukaryotic translation initiation factor 2 subunit alpha [K03237]
- PRF1 (100023604): perforin 1 [K07818]
- CTSO (100023827): cathepsin O [K01374; EC 3.4.22.42]
- 100024060: actin, cytoplasmic 1-like [K05692]
- DFFA (100024248): DNA fragmentation factor subunit alpha [K02310]
- PIK3CD (100024769): phosphatidylinositol-4,5-bisphosphate 3-kinase catalytic subunit delta [K00922; EC 2.7.1.153]
- DAXX (100025434): death domain associated protein [K02308]
- ITPR3 (100025596): inositol 1,4,5-trisphosphate receptor type 3 [K04960]
- TUBA3E (100025645): tubulin alpha 3e [K07374]
- HTRA2 (100025882): HtrA serine peptidase 2 [K08669; EC 3.4.21.108]
- ACTG1 (100025924): actin gamma 1 [K05692]
- DFFB (100026012): DNA fragmentation factor subunit beta [K02311; EC 3.-.-.-]
- ERN1 (100026418): endoplasmic reticulum to nucleus signaling 1 [K08852; EC 2.7.11.1, 3.1.26.-]
- ATM (100026797): ATM serine/threonine kinase [K04728; EC 2.7.11.1]
- 100026811: cytochrome c, testis-specific-like [K08738]
- CTSZ (100027054): cathepsin Z [K08568; EC 3.4.18.1]
- CASP9 (100027338): caspase 9 [K04399; EC 3.4.22.62]
- AKT3 (100027373): AKT serine/threonine kinase 3 [K04456; EC 2.7.11.1]
- CASP7 (100027500): caspase 7 [K04397; EC 3.4.22.60]
- BAK1 (100027503): BCL2 antagonist/killer 1 [K14021]
- CHUK (100027952): conserved helix-loop-helix ubiquitous kinase [K04467; EC 2.7.11.10]
- MAPK9 (100028089): mitogen-activated protein kinase 9 [K04440; EC 2.7.11.24]
- MAPK1 (100028096): mitogen-activated protein kinase 1 [K04371; EC 2.7.11.24]
- RIPK1 (100028597): receptor interacting serine/threonine kinase 1 [K02861; EC 2.7.11.1]
- 100028958: actin, cytoplasmic 1-like [K05692]
- PARP2 (100029480): poly(ADP-ribose) polymerase 2 [K10798, K28005; EC 2.4.2.-, 2.4.2.30]
- EIF2AK3 (100029557): eukaryotic translation initiation factor 2 alpha kinase 3 [K08860; EC 2.7.11.1]
- CTSF (100029564): cathepsin F [K01373; EC 3.4.22.41]
- 100029767: actin, cytoplasmic type 5 [K05692]
- CTSW (100029886): cathepsin W [K08569; EC 3.4.22.-]
- RELA (100030053): RELA proto-oncogene, NF-kB subunit [K04735]
- CAPN1 (100030405): calpain 1 [K01367; EC 3.4.22.52]
- BAX (100030412): BCL2 associated X, apoptosis regulator [K02159]
- BIRC5 (100031079): baculoviral IAP repeat containing 5 [K08731]
- PARP3 (100031207): poly(ADP-ribose) polymerase family member 3 [K10798; EC 2.4.2.-]
- BAD (100031246): BCL2 associated agonist of cell death [K02158]
- PIDD1 (100031330): p53-induced death domain protein 1 [K10130]
- MAP3K5 (100031527): mitogen-activated protein kinase kinase kinase 5 [K04426; EC 2.7.11.25]
- FADD (100031941): Fas associated via death domain [K02373]
- 100032604: caspase-12-like [K04741; EC 3.4.22.-]
- 100032606: caspase-13-like [K04741; EC 3.4.22.-]
- CTSB (100032681): cathepsin B [K01363; EC 3.4.22.1]
- PIK3R2 (100032726): phosphoinositide-3-kinase regulatory subunit 2 [K02649]
- HRAS (100032921): HRas proto-oncogene, GTPase [K02833]
- IKBKB (100033031): inhibitor of nuclear factor kappa [K07209; EC 2.7.11.10]
- BCL2L11 (100033215): BCL2 like 11 [K16341]
- PIK3R3 (100616957): phosphoinositide-3-kinase regulatory subunit 3 [K02649]
- CFLAR (100617513): CASP8 and FADD like apoptosis regulator [K04724]
- CASP8 (100617599): caspase-8 [K04398; EC 3.4.22.61]
- NTRK1 (100618744): neurotrophic receptor tyrosine kinase 1 [K03176; EC 2.7.10.1]
- MAPK10 (100618895): mitogen-activated protein kinase 10 [K04440; EC 2.7.11.24]
- PARP4 (100619386): poly(ADP-ribose) polymerase family member 4 [K10798; EC 2.4.2.-]
- IL3RA (103094311): interleukin 3 receptor subunit alpha [K04737]
- 103096124: actin, cytoplasmic 1-like [K05692]
- NOL3 (103096372): nucleolar protein 3 [K28177]
- TNFRSF10A (103100524): tumor necrosis factor receptor superfamily member 10A [K04722]
- TNFRSF1A (103104450): TNF receptor superfamily member 1A [K03158]
- CSF2RB (103105584): colony stimulating factor 2 receptor beta common subunit [K04738]
- TP53 (497248): tumor protein p53 [K04451]
- KRAS (554186): KRAS proto-oncogene, GTPase [K07827]
- NRAS (554197): neuroblastoma RAS viral oncogene homolog [K07828]
- CASP3 (654273): caspase 3 [K02187; EC 3.4.22.56]
- 654275: caspase-3-like protein 2 [K02187; EC 3.4.22.56]

[Compounds on the reference map, across all species]
Hydrogen peroxide; Calcium cation; Sphingosine; Phosphatidylinositol-3,4,5-trisphosphate

The pathway described above: Apoptosis - Monodelphis domestica (gray short-tailed opossum)
KEGG pathway mdo04210
Class: Cellular Processes > Cell growth and death

Apoptosis is a genetically programmed process for the elimination of damaged or redundant cells by activation of caspases (aspartate-specific cysteine proteases). The onset of apoptosis is controlled by numerous interrelating processes. The 'extrinsic' pathway involves stimulation of members of the tumor necrosis factor (TNF) receptor subfamily, such as TNFRI, CD95/Fas or TRAILR (death receptors), located at the cell surface, by their specific ligands, such as TNF-alpha, FasL or TRAIL, respectively. The 'intrinsic' pathway is activated mainly by non-receptor stimuli, such as DNA damage, ER stress, metabolic stress, UV radiation or growth-factor deprivation. The central event in the 'intrinsic' pathway is the mitochondrial outer membrane permeabilization (MOMP), which leads to the release of cytochrome c. These two pathways converge at the level of effector caspases, such as caspase-3 and caspase-7. The third major pathway is initiated by the constituents of cytotoxic granules (e.g. Perforin and Granzyme B) that are released by CTLs (cytotoxic T-cells) and NK (natural killer) cells. Granzyme B, similarly to the caspases, cleaves its substrates after aspartic acid residues, suggesting that this protease has the ability to activate members of the caspase family directly. It is the balance between the pro-apoptotic and anti-apoptotic signals that eventually determines whether cells will undergo apoptosis, survive or proliferate. TNF family of ligands activates anti-apoptotic or cell-survival signals as well as apoptotic signals. NGF and Interleukin-3 promotes the survival, proliferation and differentiation of neurons or hematopoietic cells, respectively. Withdrawal of these growth factors leads to cell death, as described above.

[Related pathways]
- MAPK signaling pathway; Calcium signaling pathway; NF-kappa B signaling pathway; p53 signaling pathway; Protein processing in endoplasmic reticulum; PI3K-Akt signaling pathway; Natural killer cell mediated cytotoxicity; TNF signaling pathway
